Mycolic acid biosynthesis - Chitinophaga caeni
KEGG pathway cbae00074
Organism: Chitinophaga caeni (Prokaryotes > Bacteria > Bacteroidota > Chitinophaga)
The steps and any description are KEGG's general ones. This genome's genes are matched to them by orthology.
Class: Metabolism > Lipid metabolism

Reactions
* Malonyl-CoA + Acyl-carrier protein => Malonyl-[acyl-carrier protein]. Malonyl-CoA + Acyl-carrier protein <=> CoA + Malonyl-[acyl-carrier protein] (R01626, EC 2.3.1.39). Catalysed by [acyl-carrier-protein] S-malonyltransferase: fabD (COR50_08985).
* Apo-[acyl-carrier protein] => Acyl-carrier protein. CoA + Apo-[acyl-carrier protein] <=> Adenosine 3',5'-bisphosphate + Acyl-carrier protein (R01625, EC 2.7.8.7). Catalysed by holo-[acyl-carrier protein] synthase: acpS (COR50_10750).

Other genes on the map
* COR50_00595: acyl carrier protein [K02078]
* COR50_06995: acyl carrier protein [K02078]
* COR50_10650: acyl carrier protein [K02078]
* COR50_10695: acyl carrier protein [K02078]
